AGORA2 Lactobacillus amylovorus 30SC: Glutamate metabolism
Organism: Lactobacillus amylovorus 30SC
3 reactions and 4 genes.
Reactions are grouped by the subsystem they have in other AGORA2 strains.

reaction | equation | compartment | EC | gene rule | PMID
GLUR: glutamate racemase | D-Glutamate <=> L-glutamate | cytoplasm | 5.1.1.3 | 891391.3.433.peg | -
G1PT: ATP:L-glutamate 1-phosphotransferase | ATP + L-glutamate + proton <=> ADP + L-Glutamyl 1-phosphate | cytoplasm | - | LAC30SC_RS03675 or WP_013641672.1 | -
GLNS: Glutamine Synthetase | ATP + L-glutamate + Ammonium => ADP + L-glutamine + proton + hydrogenphosphate | cytoplasm | 6.3.1.2 | 891391.3.1602_18.peg | -

Genes: LAC30SC_RS03675, WP_013641672.1, 891391.3.1602_18.peg, 891391.3.433.peg